# Cornified envelope formation - Pseudomonas azotoformans
KEGG pathway pazo04382
Organism: Pseudomonas azotoformans (Prokaryotes > Bacteria > other Gammaproteobacteria > Pseudomonas)
Derived from the reference map by orthology, which does not show that the pathway is active here.
Class: Organismal Systems > Development and regeneration

[Genes]
AYR47_30030: short-chain dehydrogenase [K04708; EC 1.1.1.102]
AYR47_08965: histidine ammonia-lyase [K01745; EC 4.3.1.3]
AYR47_08970: histidine ammonia-lyase [K01745; EC 4.3.1.3]
AYR47_09345: histidine ammonia-lyase [K01745; EC 4.3.1.3]
AYR47_30950: phenylalanine ammonia-lyase [K01745; EC 4.3.1.3]
